Clusters of the STRING functional association network
Organism: Malus domestica
Each line gives the genes, then the name.

DVH24_040179, DVH24_003650, DVH24_003651, DVH24_020273, DVH24_032148, DVH24_007850 -> Respiratory chain complex IV assembly, and Sulfhydryl oxidase ALR/ERV
DVH24_030827, DVH24_016486, DVH24_042619, DVH24_019321, DVH24_005230, DVH24_041360, DVH24_003208, DVH24_003210, DVH24_033000, DVH24_032995, DVH24_035413, DVH24_006778, DVH24_013868, DVH24_010262, DVH24_011199, DVH24_038562, DVH24_038500, DVH24_023212 -> Mixed, incl. Sulfate permease family, and Manganese ion binding
DVH24_030827, DVH24_016486, DVH24_042619, DVH24_019321, DVH24_003208, DVH24_003210, DVH24_006778, DVH24_013868, DVH24_010262, DVH24_038562, DVH24_038500, DVH24_023212 -> Mixed, incl. Sulfate permease family, and Tubulin-specific chaperone E
DVH24_030827, DVH24_016486, DVH24_042619, DVH24_019321, DVH24_006778, DVH24_013868, DVH24_010262 -> Mixed, incl. Sulfate permease family, and Tubulin-specific chaperone E
DVH24_028284, DVH24_037218, DVH24_019082, DVH24_040685, DVH24_035031, DVH24_005594, DVH24_002514, DVH24_032232, DVH24_009625, DVH24_011586, DVH24_006267 -> Mixed, incl. Alternative NADH dehydrogenase, and SGT family
DVH24_037218, DVH24_019082, DVH24_035031, DVH24_005594, DVH24_009625, DVH24_006267 -> SGT family, and Electron-transferring-flavoprotein dehydrogenase activity
DVH24_028284, DVH24_040685, DVH24_002514, DVH24_032232, DVH24_011586 -> Alternative NADH dehydrogenase, and Pyrophosphate hydrolysis
DVH24_028403, DVH24_031361, DVH24_007134, DVH24_037364, DVH24_012062, DVH24_018667, DVH24_013022, DVH24_018722, DVH24_012648, DVH24_012848, DVH24_012067, DVH24_029927, DVH24_029814, DVH24_001654, DVH24_001966, DVH24_019683, DVH24_040615, DVH24_040053, DVH24_004419, DVH24_036348, DVH24_003315, DVH24_033040, DVH24_009310, DVH24_032929, DVH24_000244, DVH24_032106, DVH24_031847, DVH24_031652, DVH24_020449, DVH24_020258, DVH24_021139, DVH24_020257, DVH24_020447, DVH24_020094, DVH24_021145, DVH24_024614, DVH24_013828, DVH24_025002, DVH24_024638, DVH24_035739, DVH24_037747, DVH24_001572, DVH24_026748, DVH24_004101, DVH24_038520, DVH24_038618, DVH24_006703, DVH24_017698, DVH24_038616, DVH24_038617, DVH24_026416, DVH24_022331, DVH24_026520, DVH24_026521, DVH24_022698 -> Mitochondrial calcium ion transport, and Multivesicular body assembly
DVH24_028403, DVH24_007134, DVH24_037364, DVH24_018667, DVH24_012648, DVH24_029814, DVH24_001654, DVH24_001966, DVH24_040615, DVH24_040053, DVH24_004419, DVH24_036348, DVH24_003315, DVH24_033040, DVH24_009310, DVH24_032929, DVH24_000244, DVH24_032106, DVH24_031847, DVH24_031652, DVH24_020449, DVH24_020447, DVH24_024614, DVH24_025002, DVH24_024638, DVH24_035739, DVH24_026748, DVH24_004101, DVH24_038520, DVH24_038618, DVH24_006703, DVH24_038616, DVH24_038617, DVH24_022331, DVH24_026520, DVH24_026521, DVH24_022698 -> Mitochondrial calcium ion transport
DVH24_028403, DVH24_007134, DVH24_037364, DVH24_012648, DVH24_029814, DVH24_001654, DVH24_001966, DVH24_040053, DVH24_004419, DVH24_036348, DVH24_003315, DVH24_033040, DVH24_009310, DVH24_032929, DVH24_000244, DVH24_032106, DVH24_031847, DVH24_031652, DVH24_020449, DVH24_020447, DVH24_024614, DVH24_024638, DVH24_035739, DVH24_026748, DVH24_004101, DVH24_038520, DVH24_038618, DVH24_006703, DVH24_038617, DVH24_022331, DVH24_026520, DVH24_022698 -> Mitochondrial calcium ion transport
DVH24_028403, DVH24_007134, DVH24_037364, DVH24_012648, DVH24_001966, DVH24_040053, DVH24_036348, DVH24_003315, DVH24_033040, DVH24_009310, DVH24_032929, DVH24_000244, DVH24_032106, DVH24_031652, DVH24_020449, DVH24_020447, DVH24_024614, DVH24_024638, DVH24_035739, DVH24_004101, DVH24_038520, DVH24_038618, DVH24_006703, DVH24_038617, DVH24_022331, DVH24_026520, DVH24_022698 -> Mitochondrial calcium ion transport
DVH24_028403, DVH24_037364, DVH24_001966, DVH24_040053, DVH24_036348, DVH24_003315, DVH24_033040, DVH24_009310, DVH24_000244, DVH24_031652, DVH24_020449, DVH24_020447, DVH24_024614, DVH24_024638, DVH24_035739, DVH24_004101, DVH24_038520, DVH24_038618, DVH24_006703, DVH24_038617, DVH24_022331, DVH24_022698 -> Mitochondrial calcium ion transport
DVH24_037364, DVH24_040053, DVH24_036348, DVH24_003315, DVH24_033040, DVH24_009310, DVH24_000244, DVH24_031652, DVH24_020449, DVH24_004101, DVH24_038520, DVH24_038618, DVH24_006703, DVH24_038617, DVH24_022698 -> Mixed, incl. Prohibitin, and Chloroplast protein-transporting ATPase activity
DVH24_040053, DVH24_036348, DVH24_003315, DVH24_000244, DVH24_031652, DVH24_004101, DVH24_006703, DVH24_038617 -> Prohibitin, and Chloroplast protein-transporting ATPase activity
DVH24_031361, DVH24_013022, DVH24_018722, DVH24_012848, DVH24_012067, DVH24_029927, DVH24_019683, DVH24_020258, DVH24_021139, DVH24_020094, DVH24_017698, DVH24_026416 -> Uniplex complex, and Multivesicular body assembly
DVH24_031361, DVH24_018722, DVH24_012067, DVH24_029927, DVH24_021139, DVH24_020094, DVH24_026416 -> Uniplex complex, and Multivesicular body assembly
DVH24_030864, DVH24_012400, DVH24_013070, DVH24_012624, DVH24_029409, DVH24_028978, DVH24_040656, DVH24_003431, DVH24_033031, DVH24_042219, DVH24_006091, DVH24_031910, DVH24_020048, DVH24_010897, DVH24_015403, DVH24_018070 -> Peptidase, FtsH, and Hypusine synthesis from eIF5A-lysine
DVH24_012400, DVH24_013070, DVH24_003431, DVH24_033031, DVH24_042219, DVH24_031910, DVH24_010897 -> Mixed, incl. Peptidase, FtsH, and Small GTPase Tem1/Spg1
DVH24_029409, DVH24_028978, DVH24_040656, DVH24_015403, DVH24_018070 -> Hypusine synthesis from eIF5A-lysine
DVH24_028364, DVH24_012142, DVH24_016420, DVH24_012328, DVH24_012327, DVH24_019359, DVH24_041055, DVH24_041170, DVH24_032883, DVH24_002455, DVH24_027324, DVH24_032889, DVH24_032901, DVH24_032885, DVH24_002490, DVH24_032725, DVH24_035201, DVH24_006816, DVH24_020874, DVH24_023967, DVH24_007974, DVH24_038633, DVH24_017819, DVH24_026201, DVH24_023261 -> Mixed, incl. Rhomboid family, and TMEM115/Pdh1/Rbl19
DVH24_028364, DVH24_016420, DVH24_012328, DVH24_012327, DVH24_019359, DVH24_032883, DVH24_027324, DVH24_032885, DVH24_035201, DVH24_006816, DVH24_020874, DVH24_023967, DVH24_007974, DVH24_026201, DVH24_023261 -> Rhomboid-like superfamily, and Lumenal side of membrane
DVH24_016420, DVH24_012328, DVH24_012327, DVH24_019359, DVH24_007974 -> Rhomboid family, and Lumenal side of membrane
DVH24_027324, DVH24_035201, DVH24_006816, DVH24_023967, DVH24_026201, DVH24_023261 -> Mixed, incl. TMEM115/Pdh1/Rbl19, and Peptidase S54, rhomboid
DVH24_012142, DVH24_041055, DVH24_041170, DVH24_002455, DVH24_032725, DVH24_017819 -> Mixed, incl. WLM domain, and TAF15/EWS/TLS family
DVH24_027639, DVH24_007485, DVH24_025425, DVH24_033740, DVH24_012759, DVH24_028898, DVH24_028932, DVH24_019297, DVH24_040393, DVH24_040957, DVH24_034801, DVH24_036573, DVH24_036775, DVH24_032829, DVH24_021781, DVH24_034610, DVH24_000602, DVH24_011881, DVH24_024785, DVH24_008234, DVH24_010681, DVH24_015289, DVH24_015341, DVH24_018361, DVH24_017576, DVH24_022525 -> Mixed, incl. Protein transport by the Tat complex, and Membrane insertase YidC/Oxa/ALB, C-terminal
DVH24_027639, DVH24_007485, DVH24_025425, DVH24_033740, DVH24_012759, DVH24_019297, DVH24_040393, DVH24_040957, DVH24_034801, DVH24_036573, DVH24_036775, DVH24_032829, DVH24_034610, DVH24_011881, DVH24_024785, DVH24_008234, DVH24_015341, DVH24_018361, DVH24_022525 -> Protein transport by the Tat complex, and Membrane insertase YidC/Oxa/ALB, C-terminal
DVH24_027639, DVH24_007485, DVH24_025425, DVH24_019297, DVH24_040393, DVH24_034801, DVH24_036775, DVH24_024785, DVH24_015341, DVH24_018361, DVH24_022525 -> Protein transport by the Tat complex, and TatD related DNase
DVH24_007485, DVH24_025425, DVH24_040393, DVH24_036775, DVH24_015341, DVH24_018361 -> Protein transport by the Tat complex
DVH24_033740, DVH24_012759, DVH24_040957, DVH24_032829, DVH24_034610, DVH24_008234 -> Membrane insertase YidC/Oxa/ALB, C-terminal, and Disordered domain specific binding
DVH24_037160, DVH24_015601, DVH24_037351, DVH24_007227, DVH24_015434, DVH24_015667, DVH24_013020, DVH24_029761, DVH24_039509, DVH24_029392, DVH24_040653, DVH24_026895, DVH24_026932, DVH24_032638, DVH24_020096, DVH24_023982, DVH24_024005, DVH24_008417, DVH24_011455, DVH24_006257, DVH24_017732, DVH24_018046, DVH24_023174, DVH24_042608, DVH24_023221, DVH24_023248 -> Mixed, incl. Mitochondrial proton-transporting ATP synthase complex assembly, and RMND1/Sif2-Sif3/Mrx10, DUF155
DVH24_015601, DVH24_037351, DVH24_007227, DVH24_015667, DVH24_029761, DVH24_029392, DVH24_040653, DVH24_026895, DVH24_026932, DVH24_032638, DVH24_023982, DVH24_024005, DVH24_011455, DVH24_018046, DVH24_042608, DVH24_023221, DVH24_023248 -> Mixed, incl. Mitochondrial proton-transporting ATP synthase complex assembly, and RMND1/Sif2-Sif3/Mrx10, DUF155
DVH24_015601, DVH24_037351, DVH24_029392, DVH24_040653, DVH24_026895, DVH24_026932, DVH24_023982, DVH24_024005, DVH24_011455, DVH24_018046, DVH24_042608, DVH24_023248 -> Mixed, incl. Mitochondrial proton-transporting ATP synthase complex assembly, and Synthesis of PG
DVH24_015601, DVH24_037351, DVH24_026932, DVH24_023982, DVH24_011455, DVH24_023248 -> Mitochondrial proton-transporting ATP synthase complex assembly
DVH24_037160, DVH24_013020, DVH24_020096, DVH24_008417, DVH24_017732, DVH24_023174 -> Mixed, incl. Prostanoid metabolic process, and Cilium
DVH24_028395, DVH24_030987, DVH24_007328, DVH24_015686, DVH24_007637, DVH24_033678, DVH24_012336, DVH24_019307, DVH24_019667, DVH24_039625, DVH24_040273, DVH24_040887, DVH24_036663, DVH24_036662, DVH24_003712, DVH24_041596, DVH24_041588, DVH24_033053, DVH24_003441, DVH24_033048, DVH24_041602, DVH24_041595, DVH24_042053, DVH24_041599, DVH24_028549, DVH24_021784, DVH24_000226, DVH24_024283, DVH24_024192, DVH24_023961, DVH24_008834, DVH24_008716, DVH24_010685, DVH24_010351, DVH24_035621, DVH24_035622, DVH24_003005, DVH24_004218, DVH24_015232, DVH24_003090, DVH24_038508, DVH24_023038, DVH24_023268, DVH24_022967 -> Tryptophan biosynthetic process, and Folic acid-containing compound biosynthetic process
DVH24_028395, DVH24_030987, DVH24_007328, DVH24_007637, DVH24_033678, DVH24_012336, DVH24_039625, DVH24_040273, DVH24_040887, DVH24_036662, DVH24_041596, DVH24_041588, DVH24_033053, DVH24_003441, DVH24_033048, DVH24_041602, DVH24_041595, DVH24_041599, DVH24_021784, DVH24_000226, DVH24_024283, DVH24_023961, DVH24_008834, DVH24_008716, DVH24_010685, DVH24_004218, DVH24_038508, DVH24_022967 -> Tryptophan biosynthetic process, and GMP synthase activity
DVH24_028395, DVH24_030987, DVH24_007328, DVH24_007637, DVH24_033678, DVH24_039625, DVH24_040273, DVH24_040887, DVH24_033053, DVH24_003441, DVH24_033048, DVH24_041602, DVH24_041595, DVH24_041599, DVH24_021784, DVH24_000226, DVH24_008834, DVH24_008716, DVH24_010685, DVH24_004218, DVH24_038508, DVH24_022967 -> Tryptophan biosynthetic process, and GMP synthase activity
DVH24_028395, DVH24_030987, DVH24_007637, DVH24_033678, DVH24_039625, DVH24_040273, DVH24_040887, DVH24_003441, DVH24_033048, DVH24_041602, DVH24_041599, DVH24_021784, DVH24_008834, DVH24_008716, DVH24_010685, DVH24_004218, DVH24_022967 -> Tryptophan biosynthetic process
DVH24_028395, DVH24_030987, DVH24_007637, DVH24_039625, DVH24_040273, DVH24_040887, DVH24_033048, DVH24_041599, DVH24_021784, DVH24_008834, DVH24_008716, DVH24_004218 -> Tryptophan biosynthetic process
DVH24_028395, DVH24_030987, DVH24_040887, DVH24_021784, DVH24_004218 -> Tryptophan synthase activity
